Organism: Pelodictyon luteolum DSM 273. Proteins placed by automatic annotation (unreviewed entries).

Member: magnesium chelatase (EC 6.6.1.1). Genes: Plut_0786 (Q3B4S2), Plut_0785 (Q3B4S3)
  protoporphyrin IX + Mg(2+) + ATP + H2O = Mg-protoporphyrin IX + ADP + phosphate + 3 H(+) [RHEA:13961]
Member: chlorophyllide a reductase (EC 1.3.7.15). Genes: Plut_0124 (Q3B6L7)
  bacteriochlorophyllide a + 2 oxidized [2Fe-2S]-[ferredoxin] + ADP + phosphate = 3-acetyl-3-devinylchlorophyllide a + 2 reduced [2Fe-2S]-[ferredoxin] + ATP + H2O + H(+) [RHEA:48944]
  3-deacetyl-3-vinylbacteriochlorophyllide a + 2 oxidized [2Fe-2S]-[ferredoxin] + ADP + phosphate = chlorophyllide a + 2 reduced [2Fe-2S]-[ferredoxin] + ATP + H2O + H(+) [RHEA:37051]
  3-deacetyl-3-(1-hydroxyethyl)bacteriochlorophyllide a + 2 oxidized [2Fe-2S]-[ferredoxin] + ADP + phosphate = 3-devinyl-3-(1-hydroxyethyl)chlorophyllide a + 2 reduced [2Fe-2S]-[ferredoxin] + ATP + H2O + H(+) [RHEA:48948]

Pathway: bacteriochlorophyll biosynthesis (porphyrin-containing compound metabolism) in Pelodictyon luteolum DSM 273.
